EMBL GEMs Paracoccus halophilus JCM 14014: Fatty acid activation
Organism: Paracoccus halophilus JCM 14014
3 reactions and 3 genes.
The model file names no subsystems; reactions are grouped by the subsystem or pathway that their identifiers have in BiGG, VMH, KEGG or MetaCyc, so a group may be only a fragment of its pathway.

reaction | equation | compartment | EC | gene rule | PMID
FACOAL160: Fatty acid  CoA ligase  hexadecanoate | ATP + CoA + Hexadecanoate (n-C16:0) => AMP + Palmitoyl-CoA (n-C16:0CoA) + Diphosphate | cytosol | 6.2.1.3 | WP_036738288.1 or WP_036741733.1 or WP_036742235.1 | -
FACOAL161: Fatty acid  CoA ligase  hexadecenoate | ATP + CoA + Hexadecenoate (n-C16:1) => AMP + Hexadecenoyl-CoA (n-C16:1CoA) + Diphosphate | cytosol | - | WP_036738288.1 or WP_036741733.1 or WP_036742235.1 | -
FACOAL181: Fatty acid  CoA ligase  octadecenoate | ATP + CoA + Octadecenoate (n-C18:1) => AMP + Octadecenoyl-CoA (n-C18:1CoA) + Diphosphate | cytosol | - | WP_036738288.1 or WP_036741733.1 or WP_036742235.1 | -

Genes: WP_036738288.1, WP_036741733.1, WP_036742235.1